Translation factors in Simkania negevensis Z

Genome GCF_000237205.1 (Chlamydiota); 10 of 21 orthologous groups present.

- TufA, Translation elongation factor EF-Tu, a GTPase (COG0050): SNE_RS07855 (WP_013943862.1, 394 aa)
- Pth, Peptidyl-tRNA hydrolase (COG0193; EC 3.1.1.29): SNE_RS09265 (WP_013944152.1, 190 aa)
  an N-acyl-L-alpha-aminoacyl-tRNA + H2O = an N-acyl-L-amino acid + a tRNA + H(+)
- PrfA, Protein chain release factor RF1 (COG0216): SNE_RS04220 (WP_013943098.1, 344 aa)
- Efp, Translation elongation factor P (EF-P)/translation initiation factor 5A (eIF-5A) (COG0231): SNE_RS02540 (WP_013942749.1, 188 aa), SNE_RS08955 (WP_013944088.1, 185 aa)
- Tsf, Translation elongation factor EF-Ts (COG0264): SNE_RS01780 (WP_013942583.1, 283 aa)
- InfC, Translation initiation factor IF-3 (COG0290): SNE_RS07230 (WP_013943736.1, 167 aa)
- InfA, Translation initiation factor IF-1 (COG0361): SNE_RS07865 (WP_013943863.1, 72 aa)
- FusA, Translation elongation factor EF-G, a GTPase (COG0480): SNE_RS02180 (WP_013942671.1, 695 aa)
- InfB, Translation initiation factor IF-2, a GTPase (COG0532): SNE_RS09005 (WP_013944100.1, 797 aa)
- PrfB, Protein chain release factor PrfB (COG1186): SNE_RS05570 (WP_013943384.1, 138 aa), SNE_RS09600 (WP_148259006.1, 364 aa)
Not found in this genome: SUI1 (COG0023), SUI2 (COG1093), GCD2 (COG1184), eRF1 (COG1503), GCD7 (COG1601), TIF6 (COG1976), EFB1 (COG2092), SelB (COG3276), PrfC (COG4108), TEF1 (COG5256), GCD11 (COG5257)
